(R)-pantothenate biosynthesis in Sporomusa termitida

Class: Cofactor biosynthesis. Proteins placed by automatic annotation (unreviewed entries).

Sub-pathway: (R)-pantoate from 3-methyl-2-oxobutanoate
Step 1 of 2: 3-methyl-2-oxobutanoate hydroxymethyltransferase (EC 2.1.2.11). Genes: panB_1 (SPTER_01420, A0A517DNH7), panB_3 (SPTER_02920, A0A517DNU2), panB_2 (SPTER_02910, A0A517DNV5), panB_4 (SPTER_03970, A0A517DP38), panB_5 (SPTER_04380, A0A517DP84), panB_6 (SPTER_06450, A0A517DPT7)
  (6R)-5,10-methylene-5,6,7,8-tetrahydrofolate + 3-methyl-2-oxobutanoate + H2O = 2-dehydropantoate + (6S)-5,6,7,8-tetrahydrofolate [RHEA:11824]
Step 2 of 2: 2-dehydropantoate 2-reductase (EC 1.1.1.169). Genes: panE (SPTER_04400, A0A517DP89), SPTER_04960 (A0A517DPM1), SPTER_16010 (A0A517DSE4), SPTER_39650 (A0A517DYT4)
  (R)-pantoate + NADP(+) = 2-dehydropantoate + NADPH + H(+) [RHEA:16233]

Sub-pathway: beta-alanine from L-aspartate
Step 1 of 1: aspartate 1-decarboxylase (EC 4.1.1.11). Genes: panD (SPTER_39300, A0A517DYS4)
  L-aspartate + H(+) = beta-alanine + CO2 [RHEA:19497]

Sub-pathway: (R)-pantothenate from (R)-pantoate and beta-alanine
Step 1 of 1: pantoate--beta-alanine ligase (AMP-forming) (EC 6.3.2.1). Genes: panC (SPTER_39310, A0A517DYT1)
  (R)-pantoate + beta-alanine + ATP = (R)-pantothenate + AMP + diphosphate + H(+) [RHEA:10912]
